Nucleotide Metabolism in Mycobacterium sinense E1572
Subsystem of EMBL GEMs Mycobacterium sinense E1572, a genome-scale metabolic model of Mycobacterium sinense E1572. It holds 3 reactions and 3 genes.
The model file names no subsystems; reactions are grouped by the subsystem or pathway that their identifiers have in BiGG, VMH, KEGG or MetaCyc, so a group may be only a fragment of its pathway.

1. Adenylate kinase (Inorganic triphosphate), EC 2.7.4.3
   AMP + Inorganic triphosphate ⇌ ADP + Diphosphate  (cytosol)
   Genes: WP_064923423.1

2. CMP deaminase, EC 3.5.4.12
   CMP + H+ + H2O → Ammonium + UMP  (cytosol)
   Genes: WP_082952427.1

3. CTP synthase  NH3, EC 6.3.4.2
   ATP + Ammonium + UTP → ADP + CTP + 2 H+ + Phosphate  (cytosol)
   Genes: WP_082952477.1

Genes: WP_064923423.1, WP_082952427.1, WP_082952477.1